Organism: Streptomyces phaeolivaceus. Proteins placed by automatic annotation (unreviewed entries).

Sub-pathway: CO(2) and NH(3) from urea (urease route)
Step 1 of 1: urease (EC 3.5.1.5). Genes: ureC (F9278_05735, A0A5P8JXI9), ureB (F9278_05740, A0A5P8JY78), ureA (F9278_05745, A0A5P8KHC8)
  urea + 2 H2O + H(+) = hydrogencarbonate + 2 NH4(+) [RHEA:20557]

Pathway: urea degradation (nitrogen metabolism) in Streptomyces phaeolivaceus.
